# Carbon fixation in photosynthetic organisms - Streptomyces rimosus
KEGG pathway srim00710
Organism: Streptomyces rimosus (Prokaryotes > Bacteria > Actinomycetota > Streptomyces)
Genes are placed on KEGG's reference pathway by orthology. The organism may not use every step.
Class: Metabolism > Energy metabolism

[CAM (Crassulacean acid metabolism), dark (module M00168, complete in this genome)]
1. Phosphoenolpyruvate + CO2 => Oxaloacetate. Orthophosphate + Oxaloacetate <=> H2O + Phosphoenolpyruvate + CO2 (R00345, EC 4.1.1.31). Catalysed by phosphoenolpyruvate carboxylase: CP984_24345.
2. Oxaloacetate => (S)-Malate. (S)-Malate + NAD+ <=> Oxaloacetate + NADH + H+ (R00342, EC 1.1.1.37). Catalysed by malate dehydrogenase: CP984_15285.

[Reductive pentose phosphate cycle (Calvin cycle) (module M00165, partly present)]
1. CO2 + D-Ribulose 1,5-bisphosphate => 3-Phospho-D-glycerate. Reaction R00024. No gene is listed for this step.
2. 3-Phospho-D-glycerate => 3-Phospho-D-glyceroyl phosphate. ATP + 3-Phospho-D-glycerate <=> ADP + 3-Phospho-D-glyceroyl phosphate (R01512, EC 2.7.2.3). Catalysed by phosphoglycerate kinase: pgk (CP984_31305).
3. 3-Phospho-D-glyceroyl phosphate => D-Glyceraldehyde 3-phosphate. D-Glyceraldehyde 3-phosphate + Orthophosphate + NAD+ <=> 3-Phospho-D-glyceroyl phosphate + NADH + H+ (R01061, EC 1.2.1.12). Catalysed by glyceraldehyde 3-phosphate dehydrogenase (phosphorylating): CP984_04140, gap (CP984_31300).
4. D-Glyceraldehyde 3-phosphate <=> Glycerone phosphate (R01015, EC 5.3.1.1). Catalysed by triosephosphate isomerase (TIM): CP984_31310.
5. D-Glyceraldehyde 3-phosphate + Glycerone phosphate => D-Fructose 1,6-bisphosphate. D-Fructose 1,6-bisphosphate <=> Glycerone phosphate + D-Glyceraldehyde 3-phosphate (R01068, EC 4.1.2.13). Catalysed by fructose-bisphosphate aldolase, class II: CP984_06035, CP984_20740.
6. D-Fructose 1,6-bisphosphate => D-Fructose 6-phosphate. D-Fructose 1,6-bisphosphate + H2O <=> D-Fructose 6-phosphate + Orthophosphate (R00762, EC 3.1.3.11). Catalysed by fructose-1,6-bisphosphatase II: glpX (CP984_14085).
7. D-Fructose 6-phosphate + D-Glyceraldehyde 3-phosphate <=> D-Erythrose 4-phosphate + D-Xylulose 5-phosphate (R01067, EC 2.2.1.1). Catalysed by transketolase: CP984_05010, CP984_05525, CP984_31355.
8. D-Erythrose 4-phosphate + Glycerone phosphate => Sedoheptulose 1,7-bisphosphate. Sedoheptulose 1,7-bisphosphate <=> Glycerone phosphate + D-Erythrose 4-phosphate (R01829, EC 4.1.2.13). Catalysed by fructose-bisphosphate aldolase, class II: CP984_06035, CP984_20740.
9. From the product of step 7: D-Erythrose 4-phosphate + D-Fructose 6-phosphate => Sedoheptulose 7-phosphate + D-Glyceraldehyde 3-phosphate. Sedoheptulose 7-phosphate + D-Glyceraldehyde 3-phosphate <=> D-Erythrose 4-phosphate + D-Fructose 6-phosphate (R08575, EC 2.2.1.2). Catalysed by transaldolase: tal (CP984_31350).
10. From the product of step 8: Sedoheptulose 1,7-bisphosphate => Sedoheptulose 7-phosphate. Reaction R01845. No gene is listed for this step.
11. Sedoheptulose 7-phosphate + D-Glyceraldehyde 3-phosphate <=> D-Ribose 5-phosphate + D-Xylulose 5-phosphate (R01641, EC 2.2.1.1). Catalysed by transketolase: CP984_05010, CP984_05525, CP984_31355.
12. D-Ribose 5-phosphate <=> D-Ribulose 5-phosphate (R01056, EC 5.3.1.6). Catalysed by ribose 5-phosphate isomerase B: CP984_05215, CP984_26895.
13. From the product of step 11: D-Xylulose 5-phosphate => D-Ribulose 5-phosphate. D-Ribulose 5-phosphate <=> D-Xylulose 5-phosphate (R01529, EC 5.1.3.1). Catalysed by ribulose-phosphate 3-epimerase: rpe (CP984_34345).
14. D-Ribulose 5-phosphate => D-Ribulose 1,5-bisphosphate. Reaction R01523. No gene is listed for this step.

[Further reactions]
- Pyruvate => Phosphoenolpyruvate. ATP + Pyruvate + Orthophosphate <=> AMP + Phosphoenolpyruvate + Diphosphate (R00206, EC 2.7.9.1). Catalysed by pyruvate, orthophosphate dikinase: CP984_27595.

[Compounds on the reference map, across all species]
H2O; CO2; Pyruvate; Oxaloacetate; L-Alanine; L-Aspartate; Phosphoenolpyruvate; D-Fructose 6-phosphate; Glycerone phosphate; D-Ribose 5-phosphate; D-Glyceraldehyde 3-phosphate; (S)-Malate; 3-Phospho-D-glycerate; D-Ribulose 5-phosphate; D-Xylulose 5-phosphate; 3-Phospho-D-glyceroyl phosphate; D-Erythrose 4-phosphate; D-Fructose 1,6-bisphosphate; Sedoheptulose 1,7-bisphosphate; D-Ribulose 1,5-bisphosphate; Sedoheptulose 7-phosphate

[Modules complete in this genome]
- CAM (Crassulacean acid metabolism), dark (M00168)

[Related pathways]
- Glycolysis / Gluconeogenesis; Phenylalanine, tyrosine and tryptophan biosynthesis; Glyoxylate and dicarboxylate metabolism; Other carbon fixation pathways
